Galactose metabolism in Anaerobacillus macyae DSM 16346
Subsystem of AGORA2 Anaerobacillus macyae DSM 16346, a genome-scale metabolic model of Anaerobacillus macyae DSM 16346, version 2.01. It holds 6 reactions and 15 genes.

1. 2-dehydro-3-deoxygalactonokinase (DDGALK), EC 2.7.1.58
   2-Dehydro-3-deoxy-D-galactonate + ATP → 2-Dehydro-3-deoxy-D-galactonate 6-phosphate + ADP + H+  (cytosol)
   Genes: AB986_RS15390

2. UTP-Glucose-1-Phosphate Uridylyltransferase (GALU), EC 2.7.7.9
   D-Glucose 1-phosphate + H+ + UTP ⇌ Diphosphate + UDPglucose  (cytosol)
   Genes: AB986_RS06325 or AB986_RS13230

3. UDPglucose 4-Epimerase (UDPG4E), EC 5.1.3.2
   UDPglucose ⇌ UDP-D-galactose(2-)  (cytosol)
   Genes: AB986_RS16570 or AB986_RS12435 or AB986_RS13270 or AB986_RS06290 or AB986_RS13330 or AB986_RS06335

4. Galactose-1-Phosphate Uridylyltransferase (GALT), EC 2.7.7.10, 2.7.7.64
   D-galactopyranose 1-phosphate + H+ + UTP ⇌ Diphosphate + UDP-D-galactose(2-)  (cytosol)
   Genes: AB986_RS09455 or AB986_RS13320

5. b-galactosidase (LACZ), EC 3.2.1.23
   H2O + Lactose → D-Galactose + D-glucose  (cytosol)
   Genes: AB986_RS13300 or AB986_RS13325

6. Galactokinase (GALK), EC 2.7.1.6
   ATP + D-Galactose → ADP + D-galactopyranose 1-phosphate + H+  (cytosol)
   Genes: AB986_RS09460 or AB986_RS13315